One subsystem of phaeogem Chrysoparadoxa australica, a genome-scale metabolic model of Chrysoparadoxa australica: 16 reactions and 14 genes.

reaction | equation | compartment | EC | gene rule | PMID
3-oxo-arachidoyl-CoA synthase | malonyl-CoA + stearoyl-CoA + H+ => 3-oxoicosanoyl-CoA + CO2 + CoA | cytosol | - | (C_australica_Contig_732_1_3) or (C_australica_Contig_120_13_13) or (C_australica_Contig_1558_3_1) or (C_australica_Contig_237_16_1) or (C_australica_Contig_603_9_1) or (C_australica_Contig_874_7_2) | -
3-oxo-arachidoyl-CoA reductase | 3-oxoicosanoyl-CoA + NADPH + H+ => (3R)-3-hydroxy-arachidoyl-CoA + NADP+ | cytosol | - | (C_australica_Contig_2192_1_1) or (C_australica_Contig_227_12_1) or (C_australica_Contig_29_5_3) or (C_australica_Contig_1716_3_3) | -
(3R)-3-hydroxyacyl-CoA hydro-lyase | (3R)-3-hydroxy-arachidoyl-CoA => trans-arachido-2-enoyl-CoA + H2O | cytosol | - | (C_australica_Contig_131_1_3) or (C_australica_Contig_599_16_2) | -
trans-arachidon-2-enoyl-CoA reductase | trans-arachido-2-enoyl-CoA + NADPH + H+ => arachidoyl-CoA + NADP+ | cytosol | - | (C_australica_Contig_1108_3_1) or (C_australica_Contig_1029_4_5) | -
3-oxo-behenoyl-CoA synthase | malonyl-CoA + arachidoyl-CoA + H+ => 3-oxobehenoyl-CoA + CO2 + CoA | cytosol | - | (C_australica_Contig_1558_3_1) or (C_australica_Contig_874_7_2) or (C_australica_Contig_603_9_1) or (C_australica_Contig_732_1_3) or (C_australica_Contig_120_13_13) or (C_australica_Contig_237_16_1) | -
3-oxo-behenoyl-CoA reductase | 3-oxobehenoyl-CoA + NADPH + H+ => (3R)-3-hydroxybehenoyl-CoA + NADP+ | cytosol | - | (C_australica_Contig_29_5_3) or (C_australica_Contig_2192_1_1) or (C_australica_Contig_1716_3_3) or (C_australica_Contig_227_12_1) | -
(3R)-3-hydroxyacyl-CoA hydro-lyase | (3R)-3-hydroxybehenoyl-CoA => trans-docos-2-enoyl-CoA + H2O | cytosol | - | (C_australica_Contig_131_1_3) or (C_australica_Contig_599_16_2) | -
trans-docosan-2-enoyl-CoA reductase | trans-docos-2-enoyl-CoA + NADPH + H+ => docosanoyl-CoA + NADP+ | cytosol | - | (C_australica_Contig_1029_4_5) or (C_australica_Contig_1108_3_1) | -
3-oxo-lignoceronyl-CoA synthase | malonyl-CoA + docosanoyl-CoA + H+ => 3-oxolignoceroyl-CoA + CO2 + CoA | cytosol | - | (C_australica_Contig_732_1_3) or (C_australica_Contig_120_13_13) or (C_australica_Contig_237_16_1) or (C_australica_Contig_1558_3_1) or (C_australica_Contig_874_7_2) or (C_australica_Contig_603_9_1) | -
3-oxo-lignoceroyl-CoA reductase | 3-oxolignoceroyl-CoA + NADPH + H+ => (3R)-3-hydroxylignoceroyl-CoA + NADP+ | cytosol | - | (C_australica_Contig_2192_1_1) or (C_australica_Contig_227_12_1) or (C_australica_Contig_29_5_3) or (C_australica_Contig_1716_3_3) | -
(3R)-3-hydroxyacyl-CoA hydro-lyase | (3R)-3-hydroxylignoceroyl-CoA => H2O + trans-lignocer-2-enoyl-CoA | cytosol | - | (C_australica_Contig_131_1_3) or (C_australica_Contig_599_16_2) | -
trans-lignocero-2-enoyl-CoA reductase | trans-lignocer-2-enoyl-CoA + NADPH + H+ => lignoceroyl-CoA + NADP+ | cytosol | - | (C_australica_Contig_1029_4_5) or (C_australica_Contig_1108_3_1) | -
3-oxo-cerotoyl-CoA synthase | malonyl-CoA + lignoceroyl-CoA + H+ => 3-oxocerotoyl-CoA + CO2 + CoA | cytosol | - | (C_australica_Contig_1558_3_1) or (C_australica_Contig_874_7_2) or (C_australica_Contig_603_9_1) or (C_australica_Contig_732_1_3) or (C_australica_Contig_120_13_13) or (C_australica_Contig_237_16_1) | -
3-oxo-cerotoyl-CoA reductase | 3-oxocerotoyl-CoA + NADPH + H+ => (3R)-3-hydroxycerotoyl-CoA + NADP+ | cytosol | - | (C_australica_Contig_2192_1_1) or (C_australica_Contig_227_12_1) or (C_australica_Contig_29_5_3) or (C_australica_Contig_1716_3_3) | -
(3R)-3-hydroxyacyl-CoA hydro-lyase | (3R)-3-hydroxycerotoyl-CoA => trans-cerot-2-enoyl-CoA + H2O | cytosol | - | (C_australica_Contig_131_1_3) or (C_australica_Contig_599_16_2) | -
trans-cerot-2-enoyl-CoA reductase | trans-cerot-2-enoyl-CoA + NADPH + H+ => cerotoyl-CoA + NADP+ | cytosol | - | (C_australica_Contig_1029_4_5) or (C_australica_Contig_1108_3_1) | -

Genes: C_australica_Contig_732_1_3, C_australica_Contig_120_13_13, C_australica_Contig_1558_3_1, C_australica_Contig_237_16_1, C_australica_Contig_603_9_1, C_australica_Contig_874_7_2, C_australica_Contig_2192_1_1, C_australica_Contig_227_12_1, C_australica_Contig_29_5_3, C_australica_Contig_1716_3_3, C_australica_Contig_131_1_3, C_australica_Contig_599_16_2, C_australica_Contig_1108_3_1, C_australica_Contig_1029_4_5

Subsystem: very long chain fatty acid biosynthesis II